Organism: Flavobacterium swingsii. Proteins placed by automatic annotation (unreviewed entries).

Sub-pathway: CTP from cytidine
Step 1 of 3: uridine/cytidine kinase (EC 2.7.1.48). Genes: SAMN05660845_2201 (A0A1I0ZDC1)
  uridine + ATP = UMP + ADP + H(+) [RHEA:16825]
  cytidine + ATP = CMP + ADP + H(+) [RHEA:24674]

Pathway: CTP biosynthesis via salvage pathway (pyrimidine metabolism) in Flavobacterium swingsii.
